Organism: Penicillium steckii. Proteins placed by automatic annotation (unreviewed entries).

Sub-pathway: (4-hydroxyphenyl)pyruvate from prephenate (NADP(+) route)
Step 1 of 1: prephenate dehydrogenase (NADP(+)) (EC 1.3.1.13). Genes: PENSTE_c001G06035 (A0A1V6U021)
  prephenate + NADP(+) = 3-(4-hydroxyphenyl)pyruvate + CO2 + NADPH [RHEA:21640]

Pathway: L-tyrosine biosynthesis (amino-acid biosynthesis) in Penicillium steckii.
